(R)-pantothenate biosynthesis in Streptomyces nigrescens

Class: Cofactor biosynthesis. Proteins placed by automatic annotation (unreviewed entries).

Sub-pathway: (R)-pantoate from 3-methyl-2-oxobutanoate
Step 1 of 2: 3-methyl-2-oxobutanoate hydroxymethyltransferase (EC 2.1.2.11). Genes: panB (Sliba_55500, A0A640TN63)
  (6R)-5,10-methylene-5,6,7,8-tetrahydrofolate + 3-methyl-2-oxobutanoate + H2O = 2-dehydropantoate + (6S)-5,6,7,8-tetrahydrofolate [RHEA:11824]
